A KEGG organism pathway
Organism: Lemur catta (Ring-tailed lemur) (Eukaryotes > Animals > Mammals > Primates)
Derived from the reference map by orthology, which does not show that the pathway is active here.

Genes
* CCR5 (123623100): C-C chemokine receptor type 5 [K04180]
* CXCR4 (123643287): C-X-C chemokine receptor type 4 [K04189]
* CD4 (123640106): T-cell surface glycoprotein CD4 [K06454]
* 123635417: CD209 antigen-like protein 2 isoform X1 [K06563]
* 123635437: LOW QUALITY PROTEIN: CD209 antigen-like [K06563]

This pathway is Virion - Human immunodeficiency virus - Lemur catta (Ring-tailed lemur).
KEGG pathway lcat03260
Class: Genetic Information Processing > Information processing in viruses
